A KEGG organism pathway
Organism: Paracoccidioides brasiliensis (Eukaryotes > Fungi > Ascomycetes > Eurotiomycetes)
The steps and any description are KEGG's general ones. This genome's genes are matched to them by orthology.

Genes
  PADG_02700: ATP-dependent DNA helicase II subunit 1 [K10884]
  PADG_04958: uncharacterized protein [K10885]
  PADG_03868: uncharacterized protein [K10887; EC 3.1.-.-]
  PADG_05602: DNA ligase 4 [K10777; EC 6.5.1.1]
  PADG_11980: uncharacterized protein [K10777; EC 6.5.1.1]
  PADG_01588: MRX complex DNA-binding subunit [K10866; EC 3.6.-.-]
  PADG_05078: DNA repair protein (mre11) [K10865]
  PADG_01911: DNA-directed DNA polymerase IV [K10981; EC 2.7.7.7]
  PADG_05346: uncharacterized protein [K10981; EC 2.7.7.7]
  PADG_06009: flap endonuclease 1 [K04799; EC 3.1.-.-]

This pathway is Non-homologous end-joining - Paracoccidioides brasiliensis.
KEGG pathway pbn03450
Class: Genetic Information Processing > Replication and repair

Nonhomologous end joining (NHEJ) eliminates DNA double-strand breaks (DSBs) by direct ligation. NHEJ involves binding of the KU heterodimer to double-stranded DNA ends, recruitment of DNA-PKcs (MRX complex in yeast), processing of ends, and recruitment of the DNA ligase IV (LIG4)-XRCC4 complex, which brings about ligation. A recent study shows that bacteria accomplish NHEJ using just two proteins (Ku and DNA ligase), whereas eukaryotes require many factors. NHEJ repairs DSBs at all stages of the cell cycle, bringing about the ligation of two DNA DSBs without the need for sequence homology, and so is error-prone.
